Polyamine metabolism > polyamine conjugation
Lonicera japonica, MapMan bin assignment (PLAZA 5.0)

Identifier: 8.4
Parent bin: Polyamine metabolism
Child terms with annotated genes: Polyamine metabolism > polyamine conjugation > spermidine disinapoyl transferase (2); Polyamine metabolism > polyamine conjugation > spermidine hydroxycinnamoyl transferase (1); Polyamine metabolism > polyamine conjugation > polyamine N-acetyltransferase (NATA) (1)

Polyamine metabolism > polyamine conjugation > spermidine disinapoyl transferase (2):
Lj1P125T22, Lj2P1096T15

Polyamine metabolism > polyamine conjugation > spermidine hydroxycinnamoyl transferase (1):
- Lj7P463T13

Polyamine metabolism > polyamine conjugation > polyamine N-acetyltransferase (NATA) (1):
- Lj3P882T56
